Tmem186l1
Organism: Rattus norvegicus (translated from human by orthology)
Evidence: text mining, prediction, high-throughput screens or automatic expansion of pathway diagrams; not curated as such by hand
Identifier: F1M8C8

Text-mined or predicted regulation:
1. Transcription factors without a cited paper, each regulates transcription of Tmem186l1: A0A8I5ZMQ8, Foxa1, Gata3, Hnf4a, Mitf [PAZAR, DoRothEA confidence D]; A6HTZ6, Myc, Sin3a [ENCODE-proximal]; Esr1 [HOCOMOCO, JASPAR, PAZAR, DoRothEA confidence C]